# Ubiquinone and other terpenoid-quinone biosynthesis - Novilysobacter avium
KEGG pathway lavi00130
Organism: Novilysobacter avium (Prokaryotes > Bacteria > other Gammaproteobacteria > Novilysobacter)
Projected from a reference pathway through KEGG orthologs, so not all of it need apply to this organism.
Class: Metabolism > Metabolism of cofactors and vitamins

Ubiquinone biosynthesis, prokaryotes, chorismate (+ polyprenyl-PP) => ubiquinol (module M00117, partly present)
(1) Chorismate <=> 4-Hydroxybenzoate. 4-Hydroxybenzoate + Pyruvate <=> Chorismate (R01302, EC 4.1.3.40). Catalysed by chorismate lyase / 3-hydroxybenzoate synthase: INQ42_00570.
(2) 4-Hydroxybenzoate + all-trans-Polyprenyl diphosphate => 4-Hydroxy-3-polyprenylbenzoate. all-trans-Polyprenyl diphosphate + 4-Hydroxybenzoate <=> 4-Hydroxy-3-polyprenylbenzoate + Diphosphate (R05000, EC 2.5.1.39). Catalysed by 4-hydroxybenzoate polyprenyltransferase: ubiA (INQ42_12265).
(3) 4-Hydroxy-3-polyprenylbenzoate => 2-Polyprenylphenol. Reaction R04985. No gene is listed for this step.
(4) 2-Polyprenylphenol => 2-Polyprenyl-6-hydroxyphenol. Reaction R08768. No gene is listed for this step.
(5) 2-Polyprenyl-6-hydroxyphenol => 2-Polyprenyl-6-methoxyphenol. 2-Polyprenyl-6-hydroxyphenol + S-Adenosyl-L-methionine <=> 2-Polyprenyl-6-methoxyphenol + S-Adenosyl-L-homocysteine (R08769, EC 2.1.1.222). Catalysed by 2-polyprenyl-6-hydroxyphenyl methylase / 3-demethylubiquinone-9 3-methyltransferase: ubiG (INQ42_04995).
(6) 2-Polyprenyl-6-methoxyphenol => 2-Methoxy-6-all-trans-polyprenyl-1,4-benzoquinol. 2-Polyprenyl-6-methoxyphenol + Oxygen <=> 2-Methoxy-6-all-trans-polyprenyl-1,4-benzoquinol + H2O (R12658, EC 1.14.13.-). Catalysed by 2-octaprenyl-6-methoxyphenol hydroxylase: ubiH (INQ42_10135).
(7) 2-Methoxy-6-all-trans-polyprenyl-1,4-benzoquinol => 5-Methoxy-2-methyl-3-(all-trans-polyprenyl)benzene-1,4-diol. S-Adenosyl-L-methionine + 2-Methoxy-6-all-trans-polyprenyl-1,4-benzoquinol <=> S-Adenosyl-L-homocysteine + 5-Methoxy-2-methyl-3-(all-trans-polyprenyl)benzene-1,4-diol (R09737, EC 2.1.1.201). Catalysed by demethylmenaquinone methyltransferase / 2-methoxy-6-polyprenyl-1,4-benzoquinol methylase: ubiE (INQ42_11735).
(8) 5-Methoxy-2-methyl-3-(all-trans-polyprenyl)benzene-1,4-diol => 3-Demethylubiquinol. 5-Methoxy-2-methyl-3-(all-trans-polyprenyl)benzene-1,4-diol + Reduced acceptor + Oxygen <=> 3-Demethylubiquinol + Acceptor + H2O (R12067, EC 1.14.99.60). Catalysed by 3-demethoxyubiquinol 3-hydroxylase: INQ42_10130; 3-demethoxyubiquinol 3-hydroxylase: coq7 (INQ42_10750).
(9) 3-Demethylubiquinol => Ubiquinol. S-Adenosyl-L-methionine + 3-Demethylubiquinol <=> S-Adenosyl-L-homocysteine + Ubiquinol (R12657, EC 2.1.1.64). Catalysed by 2-polyprenyl-6-hydroxyphenyl methylase / 3-demethylubiquinone-9 3-methyltransferase: ubiG.

Further reactions
* 1,4-Dihydroxy-2-naphthoyl-CoA => 1,4-Dihydroxy-2-naphthoate. 1,4-Dihydroxy-2-naphthoyl-CoA + H2O <=> 1,4-Dihydroxy-2-naphthoate + CoA (R07262, EC 3.1.2.28). Catalysed by 1,4-dihydroxy-2-naphthoyl-CoA hydrolase: INQ42_00370.
* Demethylmenaquinol => Menaquinol. Demethylmenaquinol + S-Adenosyl-L-methionine <=> Menaquinol + S-Adenosyl-L-homocysteine (R09736, EC 2.1.1.163). Catalysed by demethylmenaquinone methyltransferase / 2-methoxy-6-polyprenyl-1,4-benzoquinol methylase: ubiE.
* Phylloquinone => Phylloquinol. Phylloquinone + NADH + H+ <=> Phylloquinol + NAD+ (R03816, EC 1.6.5.2). Catalysed by NAD(P)H dehydrogenase (quinone): wrbA (INQ42_02400).
* Links 2-Polyprenyl-3-methyl-6-methoxy-1,4-benzoquinone and 2-Polyprenyl-3-methyl-5-hydroxy-6-methoxy-1,4-benzoquinone. 2-Polyprenyl-3-methyl-6-methoxy-1,4-benzoquinone + Reduced acceptor + Oxygen <=> 2-Polyprenyl-3-methyl-5-hydroxy-6-methoxy-1,4-benzoquinone + Acceptor + H2O (R08775, EC 1.14.13.-). Catalysed by 3-demethoxyubiquinol 3-hydroxylase: INQ42_10130; 3-demethoxyubiquinol 3-hydroxylase: coq7.
* Menaquinone => Menaquinol. Menaquinone + H+ + NADH <=> Menaquinol + NAD+ (R02964, EC 1.6.5.2). Catalysed by NAD(P)H dehydrogenase (quinone): wrbA.
* 3-(4-Hydroxyphenyl)pyruvate => Homogentisate. 3-(4-Hydroxyphenyl)pyruvate + Oxygen <=> Homogentisate + CO2 (R02521, EC 1.13.11.27). Catalysed by 4-hydroxyphenylpyruvate dioxygenase: hppD (INQ42_01680).
* 2-Polyprenyl-6-methoxyphenol + Oxygen <=> 2-Polyprenyl-6-methoxy-1,4-benzoquinone + H2O (R08773, EC 1.14.13.-). Catalysed by 2-octaprenyl-6-methoxyphenol hydroxylase: ubiH.
* 2-Polyprenyl-6-methoxy-1,4-benzoquinone + S-Adenosyl-L-methionine <=> 2-Polyprenyl-3-methyl-6-methoxy-1,4-benzoquinone + S-Adenosyl-L-homocysteine (R08774). Catalysed by demethylmenaquinone methyltransferase / 2-methoxy-6-polyprenyl-1,4-benzoquinol methylase: ubiE.
